UMP biosynthesis via de novo pathway in Mycolicibacterium gilvum Spyr1

Class: Pyrimidine metabolism. Proteins placed by automatic annotation (unreviewed entries).

Sub-pathway: (S)-dihydroorotate from bicarbonate
Step 1 of 3: carbamoyl-phosphate synthase (glutamine-hydrolyzing) (EC 6.3.5.5); glutaminase (EC 3.5.1.2). Genes: carA (Mspyr1_30850, E6TCD5)
  hydrogencarbonate + L-glutamine + 2 ATP + H2O = carbamoyl phosphate + L-glutamate + 2 ADP + phosphate + 2 H(+) [RHEA:18633]
  L-glutamine + H2O = L-glutamate + NH4(+) [RHEA:15889]
Step 1 of 3: carbamoyl-phosphate synthase (glutamine-hydrolyzing) (EC 6.3.5.5); carbamoyl-phosphate synthase (ammonia) (EC 6.3.4.16). Genes: carB (Mspyr1_30840, E6TCD4)
  hydrogencarbonate + L-glutamine + 2 ATP + H2O = carbamoyl phosphate + L-glutamate + 2 ADP + phosphate + 2 H(+) [RHEA:18633]
  hydrogencarbonate + NH4(+) + 2 ATP = carbamoyl phosphate + 2 ADP + phosphate + 2 H(+) [RHEA:18029]
Step 2 of 3: aspartate carbamoyltransferase (EC 2.1.3.2). Genes: pyrB (Mspyr1_30880, E6TCD8)
  carbamoyl phosphate + L-aspartate = N-carbamoyl-L-aspartate + phosphate + H(+) [RHEA:20013]
Step 3 of 3: dihydroorotase (EC 3.5.2.3). Genes: pyrC (Mspyr1_30870, E6TCD7)
  (S)-dihydroorotate + H2O = N-carbamoyl-L-aspartate + H(+) [RHEA:24296]

Sub-pathway: orotate from (S)-dihydroorotate (quinone route)
Step 1 of 1: dihydroorotate dehydrogenase (quinone) (EC 1.3.5.2). Genes: pyrD (Mspyr1_23550, E6TH58)
  (S)-dihydroorotate + a quinone = orotate + a quinol [RHEA:30187]

Sub-pathway: UMP from orotate
Step 1 of 2: orotate phosphoribosyltransferase (EC 2.4.2.10). Genes: pyrE (Mspyr1_51040, E6TMM6)
  orotidine 5'-phosphate + diphosphate = orotate + 5-phospho-alpha-D-ribose 1-diphosphate [RHEA:10380]
Step 2 of 2: orotidine-5'-phosphate decarboxylase (EC 4.1.1.23). Genes: pyrF (Mspyr1_30830, E6TCD3)
  orotidine 5'-phosphate + H(+) = UMP + CO2 [RHEA:11596]
